Organism: Salvia bowleyana
Source: MapMan bin assignment (PLAZA 5.0)

Elicitor peptide precursor (3):
SalBow5G4202, SalBow6G3892, SalBow5G0260

Pep-elicitor peptide receptor kinase (1):
SalBow6G1033

MapMan bin: External stimuli response > damage
Identifier: 26.8
Parent bin: External stimuli response
Child terms with annotated genes: External stimuli response > damage > elicitor peptide precursor (proPEP) (3); External stimuli response > damage > Pep-elicitor peptide receptor kinase (PEPR) (1)
